A KEGG organism pathway
Organism: Pyrococcus kukulkanii (Prokaryotes > Archaea > Methanobacteriota > Pyrococcus)
The steps and any description are KEGG's general ones. This genome's genes are matched to them by orthology.
Only part of this genome's gene assignments is listed here.

Genes
* TQ32_02195: glycosyl transferase [K11936; EC 2.4.1.-]

This pathway is Exopolysaccharide biosynthesis - Pyrococcus kukulkanii.
KEGG pathway pyc00543
Class: Metabolism > Glycan biosynthesis and metabolism
